Oxidative phosphorylation - Sulfitobacter dubius
KEGG pathway sdub00190
Organism: Sulfitobacter dubius (Prokaryotes > Bacteria > Alphaproteobacteria > Sulfitobacter)
Projected from a reference pathway through KEGG orthologs, so not all of it need apply to this organism.
Only part of this genome's gene assignments is listed here.
Class: Metabolism > Energy metabolism

[Reactions]
- Succinate + Quinone => Fumarate + Hydroquinone. Quinone + Succinate <=> Hydroquinone + Fumarate (R02164, EC 1.3.5.1). Catalysed by succinate dehydrogenase flavoprotein subunit: sdhA (R1T39_14835); succinate dehydrogenase iron-sulfur subunit: R1T39_14845; succinate dehydrogenase cytochrome b subunit: sdhC (R1T39_14825); succinate dehydrogenase membrane anchor subunit: sdhD (R1T39_14830).
- Ubiquinone + NADH + H+ => Ubiquinol + NAD+. Ubiquinone + NADH + H+ + 4 H+ <=> Ubiquinol + NAD+ + 4 H+ (R11945, EC 7.1.1.2). Catalysed by NADH-quinone oxidoreductase subunit A: R1T39_05395; NADH-quinone oxidoreductase subunit D: R1T39_05375; NADH-quinone oxidoreductase subunit F: nuoF (R1T39_05355); NADH-quinone oxidoreductase subunit G: nuoG (R1T39_05340); NADH-quinone oxidoreductase subunit I: nuoI (R1T39_05325); NADH-quinone oxidoreductase subunit K: nuoK (R1T39_05310); NADH-quinone oxidoreductase subunit N: R1T39_18315; NAD(P)H-quinone oxidoreductase subunit 4L: nuoK (R1T39_18270).

[Other genes on the map]
- ccoN (R1T39_06180): cytochrome c oxidase cbb3-type subunit I [K00404; EC 7.1.1.9]
- ccoN (R1T39_16710): cytochrome c oxidase cbb3-type subunit I [K00404; EC 7.1.1.9]
- ccoO (R1T39_06175): cytochrome c oxidase cbb3-type subunit II [K00405]
- ccoO (R1T39_16715): cytochrome c oxidase cbb3-type subunit II [K00405]
- ccoP (R1T39_06165): cytochrome c oxidase cbb3-type subunit III [K00406]
- ccoP (R1T39_16725): cytochrome c oxidase cbb3-type subunit III [K00406]
- R1T39_06170: cbb3-type cytochrome c oxidase subunit 3 [K00407]
- petA (R1T39_11370): ubiquinol-cytochrome c reductase iron-sulfur subunit [K00411; EC 7.1.1.8]
- petA (R1T39_18075): ubiquinol-cytochrome c reductase iron-sulfur subunit [K00411; EC 7.1.1.8]
- petA (R1T39_18395): ubiquinol-cytochrome c reductase iron-sulfur subunit [K00411; EC 7.1.1.8]
- petB (R1T39_11375): ubiquinol-cytochrome c reductase cytochrome b subunit [K00412]
- R1T39_11380: cytochrome c1 [K00413]
- cydB (R1T39_08265): cytochrome bd ubiquinol oxidase subunit II [K00426; EC 7.1.1.7]
- R1T39_06615: RNA degradosome polyphosphate kinase [K00937; EC 2.7.4.1]
- R1T39_09015: F0F1 ATP synthase subunit A [K02108]
- atpA (R1T39_07930): F-type H+/Na+-transporting ATPase subunit alpha [K02111; EC 7.1.2.2, 7.2.2.1]
- atpD (R1T39_07920): F-type H+/Na+-transporting ATPase subunit beta [K02112; EC 7.1.2.2, 7.2.2.1]
- cyoE (R1T39_07165): heme o synthase [K02257; EC 2.5.1.141]
- R1T39_03745: COX15/CtaA family protein [K02259; EC 1.17.99.9]
- ctaD (R1T39_00645): cytochrome c oxidase subunit I [K02274; EC 7.1.1.9]
- coxB (R1T39_01020): cytochrome c oxidase subunit II [K02275; EC 7.1.1.9]
- coxB (R1T39_07170): cytochrome c oxidase subunit II [K02275; EC 7.1.1.9]
- R1T39_09225: cytochrome c family protein [K08738]
- R1T39_11015: c-type cytochrome [K08738]
- R1T39_16620: c-type cytochrome [K08738]
- ctaD (R1T39_01025): cytochrome c oxidase subunit I+III [K15408; EC 7.1.1.9]
- ppk2 (R1T39_04025): polyphosphate kinase [K22468; EC 2.7.4.34]

[Modules complete in this genome]
- Cytochrome c oxidase, cbb3-type (M00156)
- NADH:quinone oxidoreductase, prokaryotes (M00144)
- Succinate dehydrogenase, prokaryotes (M00149)
- Cytochrome bc1 complex respiratory unit (M00151)
- Cytochrome c oxidase, prokaryotes (M00155)
- F-type ATPase, prokaryotes and chloroplasts (M00157)
